A KEGG organism pathway
Organism: Vibrio anguillarum NB10 (Prokaryotes > Bacteria > other Gammaproteobacteria > Vibrio)
Genes are placed on KEGG's reference pathway by orthology. The organism may not use every step.

Reaction sequence 1:
Step 1: Ascorbate => L-Ascorbate 6-phosphate. Protein N(pi)-phospho-L-histidine + Ascorbate <=> Protein histidine + L-Ascorbate 6-phosphate (R07671, EC 2.7.1.194). Catalysed by ascorbate PTS system EIIA or EIIAB component: ulaC? (VANGNB10_cII0119c); ascorbate PTS system EIIB component: ulaA (VANGNB10_cII0120c).
Step 2: L-Ascorbate 6-phosphate => 3-Dehydro-L-gulonate 6-phosphate. L-Ascorbate 6-phosphate + H2O <=> 3-Dehydro-L-gulonate 6-phosphate (R07677, EC 3.1.1.-). Catalysed by L-ascorbate 6-phosphate lactonase: VANGNB10_cII0122.
Step 3: 3-Dehydro-L-gulonate 6-phosphate => L-Xylulose 5-phosphate. 3-Dehydro-L-gulonate 6-phosphate + H+ <=> L-Xylulose 5-phosphate + CO2 (R07125, EC 4.1.1.85). Catalysed by 3-dehydro-L-gulonate-6-phosphate decarboxylase: sgbH (VANGNB10_cII0116c).
Step 4: L-Xylulose 5-phosphate => L-Ribulose 5-phosphate. L-Ribulose 5-phosphate <=> L-Xylulose 5-phosphate (R03244, EC 5.1.3.22). Catalysed by L-ribulose-5-phosphate 3-epimerase: VANGNB10_cII0115c.
Step 5: L-Ribulose 5-phosphate <=> D-Xylulose 5-phosphate (R05850, EC 5.1.3.4). Catalysed by L-ribulose-5-phosphate 4-epimerase: VANGNB10_cI2664c, ulaF (VANGNB10_cII0118c).

Reaction sequence 2:
Step 1: UDP-glucose => UDP-glucuronate. UDP-glucose + H2O + 2 NAD+ <=> UDP-glucuronate + 2 NADH + 2 H+ (R00286, EC 1.1.1.22). Catalysed by UDPglucose 6-dehydrogenase: VANGNB10_cI2484c, VANGNB10_cI0798.
Step 2: UDP-glucuronate <=> UDP-D-galacturonate (R01385, EC 5.1.3.6). Catalysed by UDP-glucuronate 4-epimerase: VANGNB10_cI2485c.

The pathway described above: Ascorbate and aldarate metabolism - Vibrio anguillarum NB10
KEGG pathway vau00053
Class: Metabolism > Carbohydrate metabolism

Modules complete in this genome:
Ascorbate degradation, ascorbate => D-xylulose-5P (M00550)
UDP-GlcA/GalA biosynthesis, UDP-Glc => UDP-GlcA => UDP-GalA (M00999)
